TIMM17A
Organism: Homo sapiens

Predicted complexes listed under this subunit:
KLK8, SLC2A1, TIMM17A, RAB18 [hu.MAP3]